Ergosterol biosynthesis in Yamadazyma tenuis ATCC 10573

Class: Steroid metabolism. Proteins placed by automatic annotation (unreviewed entries).

Sub-pathway: ergosterol from zymosterol
Step 1 of 5: sterol 24-C-methyltransferase (EC 2.1.1.41). Genes: CANTEDRAFT_114072 (G3B516)
  zymosterol + S-adenosyl-L-methionine = fecosterol + S-adenosyl-L-homocysteine + H(+) [RHEA:21128]

Not placed at a step:
Other members. Genes: CANTEDRAFT_112623 (G3AY36)
